Organism: Ixodes ricinus. Proteins placed by automatic annotation (unreviewed entries).

Member: molybdopterin synthase (EC 2.8.1.12). Genes: A0A0K8RGZ1
  2 [molybdopterin-synthase sulfur-carrier protein]-C-terminal-Gly-aminoethanethioate + cyclic pyranopterin phosphate + H2O = molybdopterin + 2 [molybdopterin-synthase sulfur-carrier protein]-C-terminal Gly-Gly + 2 H(+) [RHEA:26333]
Member: molybdopterin molybdotransferase (EC 2.10.1.1); molybdopterin adenylyltransferase (EC 2.7.7.75). Genes: V5HYE6, A0A131Y1I1
  adenylyl-molybdopterin + molybdate = Mo-molybdopterin + AMP + H(+) [RHEA:35047]
  molybdopterin + ATP + H(+) = adenylyl-molybdopterin + diphosphate [RHEA:31331]
Member: cyclic pyranopterin monophosphate synthase (EC 4.6.1.17). Genes: V5HDE3
  (8S)-3',8-cyclo-7,8-dihydroguanosine 5'-triphosphate = cyclic pyranopterin phosphate + diphosphate [RHEA:49580]
Member: cyclic pyranopterin monophosphate synthase (EC 4.6.1.17); GTP 3',8-cyclase (EC 4.1.99.22). Genes: A0A0K8R4Z9, A0A131Y278
  (8S)-3',8-cyclo-7,8-dihydroguanosine 5'-triphosphate = cyclic pyranopterin phosphate + diphosphate [RHEA:49580]
  GTP + AH2 + S-adenosyl-L-methionine = (8S)-3',8-cyclo-7,8-dihydroguanosine 5'-triphosphate + 5'-deoxyadenosine + L-methionine + A + H(+) [RHEA:49576]
Other members. Genes: V5IB98, A0A131XZK5

Pathway: molybdopterin biosynthesis (cofactor biosynthesis) in Ixodes ricinus.
